A KEGG organism pathway
Organism: Thermus scotoductus (Prokaryotes > Bacteria > Deinococcota > Thermus)
Projected from a reference pathway through KEGG orthologs, so not all of it need apply to this organism.

Interactions and regulation (reference wiring, genes placed by orthology):
* Key: -> activation, -| inhibition, => induced expression, =| repressed expression, --- binding, -+- dissociation, ..> indirect effect, -/- lost interaction, ... state change.
* TSC_c19080 [iscS] -> TSC_c13820 [TST]/TSC_c23110 [TST]
* TSC_c00490 [moaD] --- TSC_c06350 [moeB]
* TSC_c00490 [moaD] -> TSC_c24630 [MOCS2B]
* TSC_c19080 [iscS] -> TSC_c06350 [moeB]

Genes:
* TSC_c19080: cysteine desulfurase [K04487; EC 2.8.1.7]
* TSC_c13820: conserved hypothetical protein [K01011; EC 2.8.1.1, 2.8.1.2]
* TSC_c23110: thiosulfate sulfurtransferase [K01011; EC 2.8.1.1, 2.8.1.2]
* trmU (TSC_c01110): tRNA (5-methylaminomethyl-2-thiouridylate)-methyltransferase [K00566; EC 2.8.1.13]
* TSC_c24630: molybdopterin converting factor, subunit 1 [K03635; EC 2.8.1.12]
* moaA (TSC_c04630): molybdenum cofactor biosynthesis protein [K03639; EC 4.1.99.22]
* TSC_c00490: molybdopterin converting factor, subunit 1 [K03636]
* TSC_c06350: molybdenum cofactor synthesis protein 3 [K21029; EC 2.7.7.80]
* moaC (TSC_c00180): molybdenum cofactor biosynthesis protein [K03637; EC 4.6.1.17]

This pathway is Sulfur relay system - Thermus scotoductus.
KEGG pathway tsc04122
Class: Genetic Information Processing > Folding, sorting and degradation

Ubiquitin and ubiquitin-like proteins (Ubls) are signalling messengers that control many cellular functions, such as cell proliferation, apoptosis, and DNA repair. It is suggested that Ub-protein modification evolved from prokaryotic sulfurtransfer systems. Molybdenum cofactor (Moco) and thiamin are sulfur-containing cofactors whose biosynthesis includes a key sulfur transfer step that uses unique sulfur carrier proteins, MoaD and ThiS. Ubiquitin, MoaD, and ThiS are all structurally related proteins whose C-termini are activated through adenylation by homologous E1-like enzymes. s2T biosynthesis may share similar chemistry with Moco and thiamin synthesis. In Saccharomyces cerevisiae, Urm1 and Uba4 function as part of a ubl protein conjugation system, though they have sequence homology to bacterial sulfur-transfer enzymes and the ability to function in sulfur transfer.
